Folate metabolism in Mediterraneibacter massiliensis DSM 100837
Subsystem of AGORA2 Mediterraneibacter massiliensis DSM 100837, a genome-scale metabolic model of Mediterraneibacter massiliensis DSM 100837, version 2.01. It holds 22 reactions and 17 genes.
Reactions are grouped by the subsystem they have in other AGORA2 strains.

1. alkaline phosphatase (Dihydroneopterin), EC 3.1.3.1
   7,8-dihydroneopterin 3-triphosphate(4-) + 3 H2O => Dihydroneopterin + 2 H+ + 3 phosphate  (cytoplasm)
   Genes: BN3282_RS09925
   MetaNetX MNXR603

2. dihydroneopterin aldolase, EC 4.1.2.25
   Dihydroneopterin => 2-Amino-4-hydroxy-6-hydroxymethyl-7,8-dihydropteridine + glycolaldehyde  (cytoplasm)
   Genes: BN3282_RS09935
   MetaNetX MNXR1567

3. dihydropteroate synthase, EC 2.5.1.15
   2-Amino-4-hydroxy-6-hydroxymethyl-7,8-dihydropteridine + 4-Aminobenzoate => Dihydropteroate + H2O  (cytoplasm)
   Genes: BN3282_RS09930 or BN3282_RS09935
   MetaNetX MNXR1587

4. dihydrofolate synthase, EC 6.3.2.12
   ATP + Dihydropteroate + L-glutamate => ADP + 7,8-Dihydrofolate + H+ + phosphate  (cytoplasm)
   Genes: (BN3282_RS09915 or BN3282_RS05390) and (BN3282_RS05390 or BN3282_RS09915)
   MetaNetX MNXR32670

5. dihydrofolate reductase, EC 1.5.1.3
   7,8-Dihydrofolate + NADP+ <=> Folate + NADPH  (cytoplasm)
   Genes: BN3282_RS02630 or BN3282_RS14230 or BN3282_RS08495
   MetaNetX MNXR2269

6. Dihydrofolate Reductase, EC 1.5.1.3
   7,8-Dihydrofolate + H+ + NADPH <=> NADP+ + 5,6,7,8-Tetrahydrofolate  (cytoplasm)
   Genes: BN3282_RS08495 or BN3282_RS14230 or BN3282_RS02630
   Rhea 15012; KEGG R00939; MetaNetX MNXR97401

7. TetrahydrofolateL-glutamate gamma-ligase (ADP-forming), EC 6.3.2.17
   ATP + L-glutamate + 5,6,7,8-Tetrahydrofolate => ADP + H+ + phosphate + Tetrahydrofolyl-[Glu](2)  (cytoplasm)
   Genes: BN3282_RS05390 or BN3282_RS09915
   MetaNetX MNXR82872

8. Formate-Tetrahydrofolate Ligase, EC 6.3.2.17
   ATP + Formate + 5,6,7,8-Tetrahydrofolate => 10-Formyltetrahydrofolate + ADP + phosphate  (cytoplasm)
   Genes: BN3282_RS11810
   MetaNetX MNXR2319

9. Folylpolyglutamate Synthetase (10Fthf), EC 6.3.2.17
   10-Formyltetrahydrofolate + ATP + 4 L-glutamate => 10-formyltetrahydrofolate-[Glu](5) + ADP + 3 H2O + H+ + phosphate  (cytoplasm)
   Genes: (BN3282_RS09915 or BN3282_RS05390) and (BN3282_RS05390 or BN3282_RS09915)
   MetaNetX MNXR81305

10. Methenyltetrahydrofolate Cyclohydrolase, EC 3.5.4.9
   H2O + 5,10-Methenyltetrahydrofolate <=> 10-Formyltetrahydrofolate + H+  (cytoplasm)
   Genes: BN3282_RS11815
   Rhea 23703; KEGG R01655; MetaNetX MNXR101748

11. rxn03005
   N2-Formyl-N1-(5-phospho-D-ribosyl)glycinamide + 2 H+ + 5,6,7,8-Tetrahydrofolate <=> N1-(5-Phospho-D-ribosyl)glycinamide + H2O + 5,10-Methenyltetrahydrofolate  (cytoplasm)
   Genes: BN3282_RS09085

12. aminomethyltransferase
   5-formyltetrahydrofolate(2-) + H+ <=> H2O + 5,10-Methenyltetrahydrofolate  (cytoplasm)
   Genes: BN3282_RS11165
   MetaNetX MNXR2272

13. Methylenetetrahydrofolate Dehydrogenase (NADP), EC 1.5.1.5
   5,10-Methylenetetrahydrofolate + NADP+ <=> 5,10-Methenyltetrahydrofolate + NADPH  (cytoplasm)
   Genes: BN3282_RS11815
   Rhea 22815; KEGG R01220; MetaNetX MNXR101749

14. 2-amino-4-hydroxy-6-hydroxymethyldihydropteridine diphosphokinase, EC 2.7.6.3
   2-Amino-4-hydroxy-6-hydroxymethyl-7,8-dihydropteridine + ATP => 2-Amino-4-hydroxy-6-hydroxymethyl-7,8-dihydropteridine diphosphate + AMP + H+  (cytoplasm)
   Genes: BN3282_RS09935
   MetaNetX MNXR55638

15. dihydropteroate synthase, EC 2.5.1.15
   2-Amino-4-hydroxy-6-hydroxymethyl-7,8-dihydropteridine diphosphate + 4-Aminobenzoate => Dihydropteroate + Diphosphate  (cytoplasm)
   Genes: BN3282_RS09930 or BN3282_RS09935
   MetaNetX MNXR69004

16. Meso-diaminopimelate D-dehydrogenase, EC 1.4.1.16
   meso-2,6-Diaminoheptanedioate + H2O + NADP+ <=> H+ + L-2-Amino-6-oxopimelate + NADPH + Ammonium  (cytoplasm)
   Genes: BN3282_RS02365
   MetaNetX MNXR93769

17. 5-Formethyltetrahydrofolate Cyclo-Ligase, EC 6.3.3.2
   5-formyltetrahydrofolate(2-) + ATP => ADP + 5,10-Methenyltetrahydrofolate + phosphate  (cytoplasm)
   Genes: BN3282_RS11895
   Rhea 10491; KEGG R02301; MetaNetX MNXR99668

18. methylenetetrahydrofolate reductase NADPH2, EC 1.5.1.20
   5-Methyltetrahydrofolate + NADP+ <=> 2 H+ + 5,10-Methylenetetrahydrofolate + NADPH  (cytoplasm)
   Genes: BN3282_RS12790
   MetaNetX MNXR3645

19. GTP 7, 8-8, 9-Dihydrolase, EC 3.5.4.16
   GTP + H2O => Formamidopyrimidine nucleoside triphosphate  (cytoplasm)
   Genes: BN3282_RS09920
   MetaNetX MNXR2834

20. Formamidopyrimidine Nucleoside Triphosphate 7, 8-8, 9-Dihydrolase, EC 3.5.4.16
   Formamidopyrimidine nucleoside triphosphate + H2O => 2,5-Diaminopyrimidine nucleoside triphosphate + Formate + H+  (cytoplasm)
   Genes: BN3282_RS09920
   MetaNetX MNXR85297

21. GTP 7, 8-8, 9-Dihydrolase, EC 3.5.4.16
   2,5-Diaminopyrimidine nucleoside triphosphate => 2,5-Diamino-6-(5-triphosphoryl-3,4-trihydroxy-2-oxopentyl)- amino-4-oxopyrimidine  (cytoplasm)
   Genes: BN3282_RS09920
   MetaNetX MNXR74388

22. 2-Amino-4-Hydroxy-6- (Erythro-1, 2, 3-Trihydroxypropyl) Dihydropteridine Triphosphate 7, 8-8, 9-Dihydrolase, EC 3.5.4.16
   7,8-dihydroneopterin 3-triphosphate(4-) + H2O => 2,5-Diamino-6-(5-triphosphoryl-3,4-trihydroxy-2-oxopentyl)- amino-4-oxopyrimidine  (cytoplasm)
   Genes: BN3282_RS09920 or BN3282_RS13125
   MetaNetX MNXR74304